Sphingolipid metabolism in unclassified Clostridiales 5 (metagenomic species pangenome msp_0269)
Subsystem of Gut microbiome atlas model msp_0269, a genome-scale metabolic model of unclassified Clostridiales 5 (metagenomic species pangenome msp_0269). It holds 6 reactions.
The model file names no subsystems; reactions are grouped by the subsystem or pathway that their identifiers have in BiGG, VMH, KEGG or MetaCyc, so a group may be only a fragment of its pathway.

reaction | equation | compartment | EC | gene rule | PMID
beta-D-Galactosyl-1,4-beta-D-glucosylceramide galactohydrolase | H2O + LacCer → beta D-Galactose + Glucocerebroside | cytosol | 3.2.1.23 | - | -
D-Glucosyl-N-acylsphingosine glucohydrolase | H2O + Glucocerebroside → D-Glucose + Ceramide | cytosol | 3.2.1.45 | - | -
Acylneuraminyl hydrolase | H2O + GM4 → Neu5Ac + Cerebroside | cytosol | 3.2.1.18 | - | -
Sulfatide sulfohydrolase | H2O + Sulfatide → Sulfate + H+ + Cerebroside | cytosol | 3.1.6.1, 3.1.6.8 | - | -
beta-D-Galactosyl-1,4-beta-D-glucosylceramide galactohydrolase | H2O + LacCer → Galactose + Glucocerebroside | cytosol | 3.2.1.23 | - | -
Digalactosylceramide galactohydrolase | H2O + Digalactosylceramide → Galactose + Cerebroside | cytosol | 3.2.1.22 | - | -